# One carbon pool by folate - Rivularia sp. PCC 7116
KEGG pathway riv00670
Organism: Rivularia sp. PCC 7116 (Prokaryotes > Bacteria > Cyanobacteriota > Rivularia)
Projected from a reference pathway through KEGG orthologs, so not all of it need apply to this organism.
Class: Metabolism > Metabolism of cofactors and vitamins

C1-unit interconversion, prokaryotes (module M00140, partly present)
(1) Tetrahydrofolate <=> 5,10-Methylenetetrahydrofolate. 5,10-Methylenetetrahydrofolate + Glycine + H2O <=> Tetrahydrofolate + L-Serine (R00945, EC 2.1.2.1). Catalysed by glycine hydroxymethyltransferase: Riv7116_4195.
(2) 5,10-Methylenetetrahydrofolate <=> 5,10-Methenyltetrahydrofolate. 5,10-Methylenetetrahydrofolate + NADP+ <=> 5,10-Methenyltetrahydrofolate + NADPH (R01220, EC 1.5.1.5). Catalysed by methylenetetrahydrofolate dehydrogenase (NADP+) / methenyltetrahydrofolate cyclohydrolase: Riv7116_4468.
(3) 5,10-Methenyltetrahydrofolate <=> 10-Formyltetrahydrofolate. 5,10-Methenyltetrahydrofolate + H2O <=> 10-Formyltetrahydrofolate + H+ (R01655, EC 3.5.4.9). Catalysed by methylenetetrahydrofolate dehydrogenase (NADP+) / methenyltetrahydrofolate cyclohydrolase: Riv7116_4468.
(4) 10-Formyltetrahydrofolate <=> Tetrahydrofolate. Reaction R00943. No gene is listed for this step.

Methionine degradation (module M00035, partly present)
(1) L-Methionine => S-Adenosyl-L-methionine. Orthophosphate + Diphosphate + S-Adenosyl-L-methionine <=> ATP + L-Methionine + H2O (R00177, EC 2.5.1.6). Catalysed by S-adenosylmethionine synthetase: Riv7116_2829.
(2) S-Adenosyl-L-methionine => S-Adenosyl-L-homocysteine. S-Adenosyl-L-methionine + DNA cytosine <=> S-Adenosyl-L-homocysteine + 5-Methylcytosine in DNA (R04858, EC 2.1.1.37). Catalysed by DNA (cytosine-5)-methyltransferase 1: Riv7116_1819, Riv7116_2296, Riv7116_3095, Riv7116_5615, Riv7116_5833.
(3) S-Adenosyl-L-homocysteine => L-Homocysteine. S-Adenosyl-L-homocysteine + H2O <=> Adenosine + L-Homocysteine (R00192, EC 3.13.2.1). Catalysed by adenosylhomocysteinase: Riv7116_2535.
(4) L-Serine + L-Homocysteine => L-Cystathionine. Reaction R01290. No gene is listed for this step.

Further reactions
  5-Methyltetrahydrofolate <=> Tetrahydrofolate. 5-Methyltetrahydrofolate + L-Homocysteine <=> Tetrahydrofolate + L-Methionine (R00946, EC 2.1.1.13). Catalysed by 5-methyltetrahydrofolate--homocysteine methyltransferase: Riv7116_1571.
  Tetrahydrofolate <=> 5,10-Methylenetetrahydrofolate. [Protein]-S8-aminomethyldihydrolipoyllysine + Tetrahydrofolate <=> Dihydrolipoylprotein + 5,10-Methylenetetrahydrofolate + Ammonia (R04125, EC 2.1.2.10). Catalysed by glycine cleavage system T protein (aminomethyltransferase): Riv7116_3512.
  5,10-Methylenetetrahydrofolate <=> Tetrahydrofolate. 5,10-Methylenetetrahydrofolate + dUMP + NADPH + H+ <=> Tetrahydrofolate + dTMP + NADP+ (R06613, EC 2.1.1.148). Catalysed by thymidylate synthase (FAD): Riv7116_5315.
  5,10-Methylenetetrahydrofolate => 5-Methyltetrahydrofolate. 5-Methyltetrahydrofolate + NAD+ <=> 5,10-Methylenetetrahydrofolate + NADH + H+ (R07168, EC 1.5.1.54). Catalysed by methylenetetrahydrofolate reductase (NADH): Riv7116_2780.
  5,10-Methenyltetrahydrofolate => Folinic acid. Folinic acid <=> 5,10-Methenyltetrahydrofolate + H2O (R02300, EC 2.1.2.10). Catalysed by glycine cleavage system T protein (aminomethyltransferase): Riv7116_3512.
  Folinic acid => 5,10-Methenyltetrahydrofolate. ATP + Folinic acid + H+ <=> ADP + Orthophosphate + 5,10-Methenyltetrahydrofolate (R02301, EC 6.3.3.2). Catalysed by 5-formyltetrahydrofolate cyclo-ligase: Riv7116_1130.
  5,10-Methenyltetrahydrofolate => Tetrahydrofolate. 5'-Phosphoribosylglycinamide + 5,10-Methenyltetrahydrofolate + H2O <=> 5'-Phosphoribosyl-N-formylglycinamide + Tetrahydrofolate (R04326, EC 2.1.2.2). Catalysed by phosphoribosylglycinamide formyltransferase 1: Riv7116_6469.
  10-Formyltetrahydrofolate => Tetrahydrofolate. 10-Formyltetrahydrofolate + H2O <=> Formate + Tetrahydrofolate (R00944, EC 3.5.1.10). Catalysed by formyltetrahydrofolate deformylase: Riv7116_4769.
  10-Formyltetrahydrofolate <=> Tetrahydrofolate. 10-Formyltetrahydrofolate + 5'-Phosphoribosylglycinamide <=> Tetrahydrofolate + 5'-Phosphoribosyl-N-formylglycinamide (R04325, EC 2.1.2.2). Catalysed by phosphoribosylglycinamide formyltransferase 1: Riv7116_6469.
  10-Formyltetrahydrofolate <=> Tetrahydrofolate. 10-Formyltetrahydrofolate + 1-(5'-Phosphoribosyl)-5-amino-4-imidazolecarboxamide <=> Tetrahydrofolate + 1-(5'-Phosphoribosyl)-5-formamido-4-imidazolecarboxamide (R04560, EC 2.1.2.3). Catalysed by phosphoribosylaminoimidazolecarboxamide formyltransferase / IMP cyclohydrolase: Riv7116_4579.

Other genes on the map
  Riv7116_3510: glycine dehydrogenase, decarboxylating [K00281; EC 1.4.4.2]
  Riv7116_4373: dihydrolipoamide dehydrogenase [K00382; EC 1.8.1.4]
  Riv7116_3511: glycine cleavage system H protein [K02437]

Modules complete in this genome
  Glycine cleavage system (M00621)
